Organism: Musa acuminata
Source: BananaCyc enzyme list, placed on PMN pathways by enzyme name (computationally predicted pathway/genome database)

Reactions in order:
1. H+ + pyruvate => acetaldehyde + CO2 (EC 4.1.1.1)
   enzyme: pyruvate decarboxylase, encoded by MA05_G30490, MA11_G23090, MA03_G09880, MA01_G22480, MA07_G25850, MA04_G16540, MA05_G07150
2. acetaldehyde + NADH + H+ <=> ethanol + NAD+ (EC 1.1.1.1)
   enzyme: alcohol dehydrogenase, encoded by MA10_G30120, MA11_G07340, MA06_G19900, MA01_G23470, MA03_G21160, MA07_G11500, MA07_G11510, MA02_G09950, MA08_G18420, MA04_G25530, MA08_G29910, MA04_G31940, MA04_G36000, MA09_G08110

Genes (21): MA05_G30490, MA11_G23090, MA03_G09880, MA01_G22480, MA07_G25850, MA04_G16540, MA05_G07150, MA10_G30120, MA11_G07340, MA06_G19900, MA01_G23470, MA03_G21160, MA07_G11500, MA07_G11510, MA02_G09950, MA08_G18420, MA04_G25530, MA08_G29910, MA04_G31940, MA04_G36000, MA09_G08110

Pathway name: pyruvate fermentation to ethanol II

Identifier: PWY-5486
Synonyms: pyruvic acid fermentation to ethanol II
Pathway class: Pyruvate Fermentation to Ethanol
Linked pathways: pyruvate -> chitin deacetylation
Evidence in the reference record: computational

Summary (from the reference record of this pathway):
Plants need to be able to survive under low oxygen conditions, for example, during flooding. In order to be able to maintain glycolysis under these conditions, they need to regenerate NAD+ through fermentation. There is evidence for the presence of the two enzymes required for the conversion of pyruvate to ethanol via an acetaldehyde intermediate in Arabidopsis [PMID 12857811]. In general, this is a common natural pathway that is also used for the generation of alcoholic beverages and breads. The enzyme pyruvate decarboxylase (PDC) catalyzes the key step of this pathway. This enzyme is common in higher plants and fungi, but is rare in prokaryotes, and completely absent in animals[PMID 9655927]. The only prokaryotes in which PDC activity has been confirmed (as of 2007) are Zymomonas mobilis, Sarcina ventriculi, Clostridium botulinum, Acetobacter species and Erwinia amylovora. While the pathway in mostly known for its occurence in yeast, it is also common in higher plants upon conditions of oxygen deprivation caused by flooding (see sucrose degradation II (sucrose synthase)). General Background This pathway describes a fermentation of pyruvate to ethanol, a common natural pathway that is also used for the generation of alcoholic beverages and breads. The enzyme ENZRXN-12106 (PDC) catalyzes the key step of this pathway. This enzyme is common in higher plants and fungi, but is rare in prokaryotes, and completely absent in animals [PMID 9655927]. The only prokaryotes in which PDC activity has been confirmed (as of 2007) are Zymomonas mobilis, Clostridium ventriculi, Clostridium botulinum, Acetobacter species and Erwinia amylovora. While the pathway in mostly known for its occurence in yeast, it is also common in higher plants upon conditions of oxygen deprivation caused by flooding (see sucrose degradation II (sucrose synthase)).
